FMN biosynthesis in Erwinia piriflorinigrans CFBP 5888

Class: Cofactor biosynthesis. Proteins placed by automatic annotation (unreviewed entries).

Sub-pathway: FMN from riboflavin (ATP route)
Step 1 of 1: riboflavin kinase (EC 2.7.1.26); FAD synthase (EC 2.7.7.2). Genes: ribF (EPIR_2975, V5ZAD6)
  riboflavin + ATP = FMN + ADP + H(+) [RHEA:14357]
  FMN + ATP + H(+) = FAD + diphosphate [RHEA:17237]
